UDP-N-acetyl-alpha-D-glucosamine biosynthesis in Martinezella hainanensis

Class: Nucleotide-sugar biosynthesis. Proteins placed by automatic annotation (unreviewed entries).

Sub-pathway: UDP-N-acetyl-alpha-D-glucosamine from N-acetyl-alpha-D-glucosamine 1-phosphate
Step 1 of 1: UDP-N-acetylglucosamine diphosphorylase (EC 2.7.7.23); glucosamine-1-phosphate N-acetyltransferase (EC 2.3.1.157). Genes: glmU (GA0061100_102805, A0A1C3UNV8)
  N-acetyl-alpha-D-glucosamine 1-phosphate + UTP + H(+) = UDP-N-acetyl-alpha-D-glucosamine + diphosphate [RHEA:13509]
  alpha-D-glucosamine 1-phosphate + acetyl-CoA = N-acetyl-alpha-D-glucosamine 1-phosphate + CoA + H(+) [RHEA:13725]
